Glycine cleavage in Koleobacter methoxysyntrophicus NRmbB1

Genome GCF_017301615.1 (Clostridia); 2 of 5 orthologous groups present.

- GcvH, Glycine cleavage system protein H (lipoate-binding) (COG0509): H0A61_RS04080 (WP_206708701.1, 124 aa)
- Lpd, Dihydrolipoyl dehydrogenase (COG1249; EC 1.8.1.4): H0A61_RS00180 (WP_206707975.1, 605 aa), H0A61_RS04085 (WP_206708702.1, 457 aa), H0A61_RS09895 (WP_206706948.1, 462 aa), H0A61_RS13915 (WP_206707686.1, 855 aa)
  N(6)-[(R)-dihydrolipoyl]-L-lysyl-[protein] + NAD(+) = N(6)-[(R)-lipoyl]-L-lysyl-[protein] + NADH + H(+)
Not found in this genome: GcvP1 (COG0403), GcvP2 (COG1003), GcvT (COG0404)
